Protein ubiquitination in Dufourea novaeangliae

Class: Protein modification. Proteins placed by automatic annotation (unreviewed entries).

Other members. Genes: WN55_01274 (A0A154NWP1), WN55_02040 (A0A154NX27), WN55_09474 (A0A154NYC6), WN55_09524 (A0A154NYH5), WN55_00589 (A0A154NZK3), WN55_04596 (A0A154P156), WN55_10141 (A0A154P328), WN55_08371 (A0A154P6P7), WN55_09913 (A0A154P7I9), WN55_09100 (A0A154P840), WN55_11428 (A0A154PAP3), WN55_00925 (A0A154PBA4), WN55_10896 (A0A154PBI5), WN55_11477 (A0A154PC60), WN55_00177 (A0A154PC83), WN55_00833 (A0A154PCP2), WN55_11564 (A0A154PD19), WN55_01411 (A0A154PEJ7), WN55_00351 (A0A154PFH0), WN55_01719 (A0A154PGN2), WN55_02337 (A0A154PH86), WN55_02985 (A0A154PIR8), WN55_03565 (A0A154PIR9), WN55_03674 (A0A154PJ16), WN55_03384 (A0A154PJ21), WN55_02301 (A0A154PJ32), WN55_03401 (A0A154PJ98), WN55_03558 (A0A154PK96), WN55_03398 (A0A154PKA3), WN55_04396 (A0A154PLZ4), WN55_04879 (A0A154PMA0), WN55_03367 (A0A154PMB9), WN55_03978 (A0A154PMJ9), WN55_05912 (A0A154PMY4), WN55_06050 (A0A154PNE6), WN55_05246 (A0A154PP97), WN55_06015 (A0A154PPB1), WN55_05642 (A0A154PPG8), WN55_05729 (A0A154PPK1), WN55_07408 (A0A154PSF2), WN55_07306 (A0A154PTU6)
